Erythritol degradation in Ketogulonicigenium robustum

Class: Carbohydrate metabolism. Proteins placed by automatic annotation (unreviewed entries).

Member: L-erythrulose-1-phosphate isomerase (EC 5.3.1.33). Genes: tpiA (BVG79_01173, A0A1W6NZ99)
  L-erythrulose 1-phosphate = D-erythrulose 4-phosphate [RHEA:49588]
